One subsystem of EMBL GEMs Arenibacter certesii DSM 19833, a genome-scale metabolic model of Arenibacter certesii DSM 19833: 3 reactions.
The model file names no subsystems; reactions are grouped by the subsystem or pathway that their identifiers have in BiGG, VMH, KEGG or MetaCyc, so a group may be only a fragment of its pathway.

1. Galactose 1 phosphate uridylyltransferase, EC 2.7.7.64
   Alpha-D-Galactose 1-phosphate + H+ + UTP <-> Diphosphate + UDPgalactose  (cytosol)

2. Beta-glucuronidase (tryptophanyl)
   H2O + Tryptophanyl-beta-D-glucuronide -> D-Glucuronate + H+ + L-Tryptophan  (cytosol)

3. Glucuronosyltransferase (tryptophanyl)
   L-Tryptophan + UDP-D-glucuronate <-> UDP + Tryptophanyl-beta-D-glucuronide  (cytosol)

Subsystem: Galactose metabolism